CTP biosynthesis via salvage pathway in Ascobolus immersus RN42

Class: Pyrimidine metabolism. Proteins placed by automatic annotation (unreviewed entries).

Sub-pathway: CTP from cytidine
Step 1 of 3: uridine/cytidine kinase (EC 2.7.1.48). Genes: BJ508DRAFT_417323 (A0A3N4HYR3)
  cytidine + ATP = CMP + ADP + H(+) [RHEA:24674]
  uridine + ATP = UMP + ADP + H(+) [RHEA:16825]
